Thiamine diphosphate biosynthesis in Bradyrhizobium neotropicale

Class: Cofactor biosynthesis. Proteins placed by automatic annotation (unreviewed entries).

Sub-pathway: thiamine phosphate from 4-amino-2-methyl-5-diphosphomethylpyrimidine and 4-methyl-5-(2-phosphoethyl)-thiazole
Step 1 of 1: thiamine phosphate synthase (EC 2.5.1.3). Genes: AXW67_06475 (A0A176ZE19)
  4-methyl-5-(2-phosphooxyethyl)-thiazole + 4-amino-2-methyl-5-(diphosphooxymethyl)pyrimidine + H(+) = thiamine phosphate + diphosphate [RHEA:22328]
  2-[(2R,5Z)-2-carboxy-4-methylthiazol-5(2H)-ylidene]ethyl phosphate + 4-amino-2-methyl-5-(diphosphooxymethyl)pyrimidine + 2 H(+) = thiamine phosphate + CO2 + diphosphate [RHEA:47844]
  2-(2-carboxy-4-methylthiazol-5-yl)ethyl phosphate + 4-amino-2-methyl-5-(diphosphooxymethyl)pyrimidine + 2 H(+) = thiamine phosphate + CO2 + diphosphate [RHEA:47848]

Sub-pathway: thiamine diphosphate from thiamine phosphate
Step 1 of 1: thiamine-phosphate kinase (EC 2.7.4.16). Genes: thiL (AXW67_28500, A0A176YNK8)
  thiamine phosphate + ATP = thiamine diphosphate + ADP [RHEA:15913]

Not placed at a step:
Member: phosphomethylpyrimidine synthase (EC 4.1.99.17). Genes: thiC (AXW67_06480, A0A176ZE68)
  5-amino-1-(5-phospho-beta-D-ribosyl)imidazole + S-adenosyl-L-methionine = 4-amino-2-methyl-5-(phosphooxymethyl)pyrimidine + CO + 5'-deoxyadenosine + formate + L-methionine + 3 H(+) [RHEA:24840]
Member: thiazole synthase (EC 2.8.1.10). Genes: thiG (AXW67_06470, A0A176ZBV7)
  [ThiS sulfur-carrier protein]-C-terminal-Gly-aminoethanethioate + 2-iminoacetate + 1-deoxy-D-xylulose 5-phosphate = [ThiS sulfur-carrier protein]-C-terminal Gly-Gly + 2-[(2R,5Z)-2-carboxy-4-methylthiazol-5(2H)-ylidene]ethyl phosphate + 2 H2O + H(+) [RHEA:26297]
Member: aminopyrimidine aminohydrolase (EC 3.5.99.2). Genes: AXW67_11470 (A0A176Z9Z4)
  4-amino-5-aminomethyl-2-methylpyrimidine + H2O = 4-amino-5-hydroxymethyl-2-methylpyrimidine + NH4(+) [RHEA:31799]
  thiamine + H2O = 5-(2-hydroxyethyl)-4-methylthiazole + 4-amino-5-hydroxymethyl-2-methylpyrimidine + H(+) [RHEA:17509]
Other members. Genes: AXW67_35715 (A0A176ZGS0)
